Glycerophospholipid metabolism in Rhodobacter capsulatus SB 1003

Class: Membrane lipid metabolism. Proteins placed by automatic annotation (unreviewed entries).

Member: glycerol-3-phosphate dehydrogenase [NAD(P)(+)] (EC 1.1.1.94); glycerol-3-phosphate dehydrogenase (NAD(+)) (EC 1.1.1.8). Genes: gpsA (RCAP_rcc03507, D5ASZ0)
  sn-glycerol 3-phosphate + NAD(+) = dihydroxyacetone phosphate + NADH + H(+) [RHEA:11092]
  sn-glycerol 3-phosphate + NADP(+) = dihydroxyacetone phosphate + NADPH + H(+) [RHEA:11096]
